ADP-L-glycero-beta-D-manno-heptose biosynthesis in Swaminathania salitolerans

Class: Nucleotide-sugar biosynthesis. Proteins placed by automatic annotation (unreviewed entries).

Sub-pathway: ADP-L-glycero-beta-D-manno-heptose from D-glycero-beta-D-manno-heptose 7-phosphate
Step 1 of 4: D-glycero-beta-D-manno-heptose-7-phosphate kinase (EC 2.7.1.167); D-glycero-beta-D-manno-heptose 1-phosphate adenylyltransferase (EC 2.7.7.70). Genes: hldE (SSA02_24890, A0A511BSK4)
  D-glycero-beta-D-manno-heptose 7-phosphate + ATP = D-glycero-beta-D-manno-heptose 1,7-bisphosphate + ADP + H(+) [RHEA:27473]
  D-glycero-beta-D-manno-heptose 1-phosphate + ATP + H(+) = ADP-D-glycero-beta-D-manno-heptose + diphosphate [RHEA:27465]
Step 4 of 4: ADP-glyceromanno-heptose 6-epimerase (EC 5.1.3.20). Genes: hldD (SSA02_20110, A0A511BXU2)
  ADP-D-glycero-beta-D-manno-heptose = ADP-L-glycero-beta-D-manno-heptose [RHEA:17577]
